Gut microbiome atlas model msp_1385: Terpenoid backbone biosynthesis
Organism: unclassified Blautia (metagenomic species pangenome msp_1385)
12 reactions.
The model file names no subsystems; reactions are grouped by the subsystem or pathway that their identifiers have in BiGG, VMH, KEGG or MetaCyc, so a group may be only a fragment of its pathway.

1. (R)-Mevalonate:NAD+ oxidoreductase (CoA-acetylating) (rxn01500), EC 1.1.1.88
   2 NAD + CoA + Mevalonic acid <-> 2 NADH + 2 H+ + HMG-CoA  (cytosol)

2. ATP:(R)-5-phosphomevalonate phosphotransferase (rxn02322), EC 2.7.4.2
   ATP + 5-phosphomevalonate <-> ADP + 5-diphosphomevalonate  (cytosol)

3. ATP:(R)-5-diphosphomevalonate carboxy-lyase (dehydrating) (rxn00829), EC 4.1.1.33
   ATP + 5-diphosphomevalonate -> ADP + Phosphate + CO2 + Isopentenyldiphosphate  (cytosol)

4. Isopentenyl-diphosphate delta3-delta2-isomerase (rxn00830), EC 5.3.3.2
   Isopentenyldiphosphate <-> DMAPP  (cytosol)

5. Dimethylallyl-diphosphate:isopentenyl-diphosphate (rxn01213), EC 2.5.1.1, 2.5.1.10, 2.5.1.29
   Isopentenyldiphosphate + DMAPP -> PPi + Geranyldiphosphate  (cytosol)

6. Geranyl-diphosphate:isopentenyl-diphosphate geranyltrans-transferase (rxn01466), EC 2.5.1.1, 2.5.1.10, 2.5.1.29
   Isopentenyldiphosphate + Geranyldiphosphate -> PPi + Farnesyldiphosphate  (cytosol)

7. trans,trans-Farnesyl-diphosphate:isopentenyl-diphosphate (rxn01486), EC 2.5.1.29
   Isopentenyldiphosphate + Farnesyldiphosphate -> PPi + Geranylgeranyl diphosphate  (cytosol)

8. decaprenyl synthase (rxn10785), EC 2.5.1.91
   7 Isopentenyldiphosphate + Farnesyldiphosphate -> 7 PPi + all trans Decaprenyl diphosphate  (cytosol)

9. ATP: 4-(Cytidine 5'-diphospho)-2-C-methyl-D-erythritol (rxn03908), EC 2.7.1.148
   ATP + 4--cytidine5-diphospho-2-C-methyl-D-erythritol <-> ADP + 2-phospho-4--cytidine5-diphospho-2-C-methyl-D-erythritol  (cytosol)

10. 1-Deoxy-D-xylulose-5-phosphate isomeroreductase (rxn03958), EC 1.1.1.267
   NADP + 2-C-methyl-D-erythritol4-phosphate <-> NADPH + H+ + 1-deoxy-D-xylulose5-phosphate  (cytosol)

11. isopentenyl-diphosphate:NAD(P)+ oxidoreductase (rxn04113), EC 1.17.1.2
   NADPH + H+ + 1-Hydroxy-2-methyl-2-butenyl 4-diphosphate -> H2O + NADP + Isopentenyldiphosphate  (cytosol)

12. 1-hydroxy-2-methyl-2-(E)-butenyl 4-diphosphate reductase (dmpp) (rxn08352), EC 1.17.1.2
   NADH + H+ + 1-Hydroxy-2-methyl-2-butenyl 4-diphosphate -> H2O + NAD + DMAPP  (cytosol)